1389922.10 (emmamglass/ProbioticsAndWomensHealth): Amino sugar and nucleotide sugar metabolism
Organism: Achromobacter mucicolens
15 reactions and 23 genes.
The model file names no subsystems; reactions are grouped by the subsystem or pathway that their identifiers have in BiGG, VMH, KEGG or MetaCyc, so a group may be only a fragment of its pathway.
The model names genes by KEGG entries, such as asw:CVS48_16740. These are probably homologs, not this organism's own genes.

reaction | equation | compartment | EC | gene rule | PMID
CDPglucose 4,6-hydro-lyase | CDP-glucose => CDP-4-dehydro-6-deoxy-D-glucose + H2O | cytosol | 4.2.1.45 | asw:CVS48_16740 | -
CDP-4-dehydro-3,6-dideoxy-D-glucose:NAD+ 3-oxydoreductase | CDP-4-dehydro-3,6-dideoxy-D-glucose + H2O + NAD <=> NADH + H+ + CDP-4-dehydro-6-deoxy-D-glucose | cytosol | 1.17.1.1 | melm:C7H73_06470 or crz:D1345_04370 or kci:CKCE_0213 or ais:BUW96_27270 or ais:BUW96_01125 | -
CDP-4-dehydro-3,6-dideoxy-D-glucose:NADP+ 3-oxydoreductase | H2O + NADP + CDP-4-dehydro-3,6-dideoxy-D-glucose <=> NADPH + H+ + CDP-4-dehydro-6-deoxy-D-glucose | cytosol | 1.17.1.1 | melm:C7H73_06470 or crz:D1345_04370 or kci:CKCE_0213 or ais:BUW96_27270 or ais:BUW96_01125 | -
N-Acetyl-D-glucosamine 6-phosphate 2-epimerase | N-Acetyl-D-glucosamine 6-phosphate <=> N-Acetylmannosamine 6-phosphate | cytosol | 5.1.3.9 | sale:EPH95_14850 | -
chitobiose N-acetylglucosaminohydrolase | Chitobiose + H2O <=> 2 N-Acetyl-beta-D-glucosamine | cytosol | 3.2.1.52 | aak:AA2016_0161 or ais:BUW96_11085 | -
UDP-N-acetylmuramate:NADP+ oxidoreductase | UDP-MurNAc + NADP <=> NADPH + H+ + UDP-N-acetylglucosamine enolpyruvate | cytosol | 1.1.1.158, 1.3.1.98 | ais:BUW96_20435 | -
UDP-N-acetylmuramate:NADP+ oxidoreductase | UDP-MurNAc + NAD <=> NADH + H+ + UDP-N-acetylglucosamine enolpyruvate | cytosol | 1.1.1.158, 1.3.1.98 | ais:BUW96_20435 | -
Phosphoglucosamine Mutase | D-Glucosamine phosphate <=> D-Glucosamine1-phosphate | cytosol | 5.4.2.10 | axy:AXYL_04977 | -
Glucosamine-1-Phosphate N-Acetyltransferase | D-Glucosamine1-phosphate + Acetyl-CoA => CoA + H+ + N-Acetyl-D-glucosamine1-phosphate | cytosol | 2.3.1.157 | axy:AXYL_00229 | -
Udp-N-Acetylglucosamine Diphosphorylase | UTP + N-Acetyl-D-glucosamine1-phosphate <=> UDP-N-acetylglucosamine + PPi | cytosol | 2.7.7.23 | axy:AXYL_00229 | -
UDP-N-acetyl-D-glucosamine 4-epimerase | UDP-N-acetylglucosamine <=> UDP-N-acetyl-D-galactosamine | cytosol | 5.1.3.2, 5.1.3.7 | axn:AX27061_5369 | -
rxn04703 | UDP-N-acetyl-D-galactosamine + H2O + 2 NAD <=> UDP-N-acetyl-D-galactosaminuronic acid + 2 NADH + 3 H+ | cytosol | 1.1.1.- | asw:CVS48_10680 or axy:AXYL_00235 | -
Phosphoenolpyruvate:Udp-N-Acetyl-D-Glucosamine 1-Carboxyvinyl-Transferase | Phosphoenolpyruvate + UDP-N-acetylglucosamine => UDP-N-acetylglucosamine enolpyruvate + Phosphate | cytosol | 2.5.1.7 | axy:AXYL_03827 or mpli:E1742_16830 or sbh:SBI_03195 or achr:C2U31_05920 | -
Udp-N-Acetylglucosamine Hydro-Lyase (Inverting; Udp-2-Acetamido-2,6-Dideoxy-Beta-L-Arabino-Hexos-4-Ulose-Forming) | UDP-N-acetylglucosamine => UDP-2-acetamido-2,6-dideoxy-beta-L-arabino-4-hexulose + H2O | cytosol | 4.2.1.115 | ppuu:PputUW4_01376 or nmg:Nmag_0147 | -
UDP-N-acetyl-D-glucosamine 2-epimerase | UDP-N-acetylglucosamine <=> UDP-N-acetyl-D-mannosamine | cytosol | 5.1.3.14 | ppuu:PputUW4_01377 or asw:CVS48_27560 | -

Genes: axy:AXYL_00229, asw:CVS48_10680, axy:AXYL_00235, axn:AX27061_5369, axy:AXYL_03827, mpli:E1742_16830, sbh:SBI_03195, achr:C2U31_05920, asw:CVS48_16740, ppuu:PputUW4_01376, nmg:Nmag_0147, melm:C7H73_06470, crz:D1345_04370, kci:CKCE_0213, ais:BUW96_27270, ais:BUW96_01125, ppuu:PputUW4_01377, asw:CVS48_27560, sale:EPH95_14850, aak:AA2016_0161, ais:BUW96_11085, ais:BUW96_20435, axy:AXYL_04977